BAG6: predicted functional interactions
Reactome functional interaction network. Organism: Homo sapiens.

BAG6 has a predicted functional interaction (classifier score) with AIFM1 (0.91), FAF1 (0.94), HAVCR2 (0.91), HSPA1B (0.88), HSPA2 (0.88), HSPA5 (0.88), HUWE1 (0.89), LMNA (0.88), TARDBP (0.88), TRIM21 (0.88), TRIM28 (0.89), UBQLN4 (0.91), ZFAND2B (0.91).